Bricd5
Organism: Mus musculus (translated from human by orthology)
Identifier: A0A5F8MPL8

Regulation collected from pathway and interaction resources:
1. E2f4 (Transcription factor E2F4) regulates transcription of Bricd5 [HTRIdb; PMID 17531812]
2. Binding partners, no direction known: Il27ra [HINT, HuRI; PMID 33961781]; Sgcb [HINT, HuRI; PMID 33961781]